zeaxanthin biosynthesis

Organism: Arabidopsis lyrata
Source: AlyrataCyc enzyme list, placed on PMN pathways by enzyme name (computationally predicted pathway/genome database)

Reactions in order:
1. β-carotene + dioxygen + 2 reduced ferredoxin [iron-sulfur] cluster + 2 H+ => β-cryptoxanthin + H2O + 2 oxidized ferredoxin [iron-sulfur] cluster (EC 1.14.99.-; RXN-8025)
   enzyme: Beta-carotene 3-hydroxylase, encoded by AL7G27380, AL8G27050
2. β-cryptoxanthin + dioxygen + 2 reduced ferredoxin [iron-sulfur] cluster + 2 H+ => zeaxanthin + H2O + 2 oxidized ferredoxin [iron-sulfur] cluster (EC 1.14.99.-; RXN-8026)
   no enzyme is linked to this step in the database

Genes (2): AL7G27380, AL8G27050

Identifier: PWY-5944
Pathway class: C40 Carotenoid Biosynthesis
Part of: superpathway of carotenoid biosynthesis in plants
Linked pathways: β-carotene -> β-carotene biosynthesis
Evidence in the reference record: computational

Summary (from the reference record of this pathway):
General information: Carotenoids with cyclic ends are integral constituents of plants, algae and cyanobacteria photosynthetic reaction centers. Animals, including humans, cannot synthesize carotenoids, although they are an essential source of retinoids and vitamin A. These isoprenoids pigments are lipid-soluble and are involved in a variety of functions including: protection against photooxidative stress through energy-dissipation of excess light absorbed by the antenna pigments; light-harvest for photosynthesis; the prominent lutein, as well as zeaxanthin, are involved in the reduction of cataract and macular degeneration; others are exploited as coloring agents in flowers and fruits to attract pollinators (and in industry as food colorant) and agents of seed dispersal; finally they are precursors for the plant growth hormone abscisic acid and vitamin A (for a succinct review of the applications of carotenoids, see [PMID 15012246]). Carotenoids are C40 isoprenoids which consist of eight isoprene units and can be divided in two major groups: carotene and xanthophylls. Carotenes are linear or cyclized hydrocarbons such as lycopene, α-carotene and β-carotene. Xanthophylls are oxygenated derivatives (epoxy, keto or hydroxyl groups) of carotenes; for example: lutein, zeaxanthin. The carotenoid composition varies from species to species; the concentration and composition of xanthophylls are affected by light intensity and the accumulation of specific carotenoids in fruit and flower chromoplasts is a highly, developmentally regulated process [PMID 12232210, 8485401]. Important carotenoids variations are observed during fruit ripening (for review, see [PMID 10205893]). Higher plant chloroplasts typically accumulate lutein, β-carotene, violaxanthin and neoxanthin in the thylakoid membrane-bound photosystems [PMID 1885603]. β-Carotene is generally found in the reaction center where it plays a critical photoprotective role by quenching triplet chlorophyll and singlet oxygen, and can undergo rapid degradation during photooxidation. Adjacent to the reaction centers, in the core complex proteins, β-carotene and lutein can be found [PMID 1885603, 8444169]. Finally, the surrounding antenna complexes contain xanthophylls (lutein, violaxanthin and neoxanthin) [PMID 1885603, 8444169]. In the chromoplasts of ripening fruits and flower petals, and in the chloroplasts of senescing leaves, the carotenoids are found in membranes or in oil bodies or other structures within the stroma. This pathway: Carotenes are oxygenated in various ways (hydroxylation, epoxydation, de-epoxidation) to form xanthophylls which comprise most of the carotenoid pigments in the thylakoid membranes. Hydroxylations play an important role in the oxygenation of carotenes and are catalyzed by hydroxylases acting specifically onto β or ε rings. It has been postulated that the regulation of ε-cyclase, possibly through control of gene expression, determines xanthophylls composition in leaves and other plant tissues, since its products (δ-carotene) is destined to the α-carotene branch [PMID 10205893]. Zeaxanthin is one of the most common carotenoid alcohols found in nature. It is the pigment that gives corn, saffron, and many other plants their characteristic color. Zeaxanthin breaks down to form picrocrocin and safranal, which are responsible for the taste and aroma of saffron.
